A KEGG organism pathway
Organism: Acetobacterium carbinolicum (Prokaryotes > Bacteria > Clostridia > Acetobacterium)
Genes are placed on KEGG's reference pathway by orthology. The organism may not use every step.
Only part of this genome's gene assignments is listed here.

Reactions:
Starch => D-Glucose 1-phosphate. Starch + Orthophosphate <=> Amylose + D-Glucose 1-phosphate (R02111, EC 2.4.1.1). Catalysed by 4-alpha-glucanotransferase: malQ (ACIZ62_11350).
Maltose => D-Glucose + Amylose. Amylose + n D-Glucose <=> n Maltose (R05196, EC 2.4.1.25). Catalysed by 4-alpha-glucanotransferase: malQ.

Name of this pathway: Starch and sucrose metabolism - Acetobacterium carbinolicum
KEGG pathway acag00500
Class: Metabolism > Carbohydrate metabolism
